Organism: Coffea canephora
Source: MapMan bin assignment (PLAZA 5.0)

Component TAF5 (1):
Cc09_g08590

Component TAF6 (2):
Cc05_g02930, Cc05_g14400

Component TAF9 (4):
Cc01_g11080, Cc02_g29210, Cc02_g29240, Cc04_g01280

Component TAF10 (1):
Cc00_g22050

Component TAF12 (2):
Cc06_g05580, Cc11_g03670

MapMan bin: RNA biosynthesis > RNA polymerase II-dependent transcription > transcription co-activation > TAF module shared with SAGA/TFIId complexes
Identifier: 15.3.4.1
Parent bin: RNA biosynthesis > RNA polymerase II-dependent transcription > transcription co-activation
Child terms with annotated genes: RNA biosynthesis > RNA polymerase II-dependent transcription > transcription co-activation > TAF module shared with SAGA/TFIId complexes > component TAF5 (1); RNA biosynthesis > RNA polymerase II-dependent transcription > transcription co-activation > TAF module shared with SAGA/TFIId complexes > component TAF6 (2); RNA biosynthesis > RNA polymerase II-dependent transcription > transcription co-activation > TAF module shared with SAGA/TFIId complexes > component TAF9 (4); RNA biosynthesis > RNA polymerase II-dependent transcription > transcription co-activation > TAF module shared with SAGA/TFIId complexes > component TAF10 (1); RNA biosynthesis > RNA polymerase II-dependent transcription > transcription co-activation > TAF module shared with SAGA/TFIId complexes > component TAF12 (2)
